Pathway: Butanoate metabolism - Spiroplasma chinense
KEGG pathway schi00650
Organism: Spiroplasma chinense (Prokaryotes > Bacteria > Mycoplasmatota > Spiroplasma)
Genes are placed on KEGG's reference pathway by orthology. The organism may not use every step.
Class: Metabolism > Carbohydrate metabolism

Reactions:
Pyruvate => Acetyl-CoA. Acetyl-CoA + Formate <=> CoA + Pyruvate (R00212, EC 2.3.1.54). Catalysed by formate C-acetyltransferase: pflD (SCHIN_v1c10610).
Pyruvate => (S)-2-Acetolactate. (S)-2-Acetolactate + CO2 <=> 2 Pyruvate (R00226, EC 2.2.1.6). Catalysed by acetolactate synthase I/II/III large subunit: ilvB (SCHIN_v1c02860).
(S)-2-Acetolactate => (R)-Acetoin. (S)-2-Acetolactate <=> (R)-Acetoin + CO2 (R02948, EC 4.1.1.5). Catalysed by acetolactate decarboxylase: alsD (SCHIN_v1c02870).
Butanal => Butanoyl-CoA. Butanal + CoA + NAD+ <=> Butanoyl-CoA + NADH + H+ (R01172, EC 1.2.1.10). Catalysed by acetaldehyde dehydrogenase / alcohol dehydrogenase: adhE (SCHIN_v1c10620).

Compounds on the reference map, across all species:
Pyruvate; Acetyl-CoA; L-Glutamate; 2-Oxoglutarate; Succinate; Succinyl-CoA; Fumarate; Methanol; Butanoyl-CoA; Acetoacetate; Acetone; Succinate semialdehyde; Butanoic acid; Acetoacetyl-CoA; 4-Aminobutanoate; (S)-3-Hydroxy-3-methylglutaryl-CoA; (R)-Malate; Diacetyl; (R)-Acetoin; Crotonoyl-CoA; 4-Hydroxybutanoic acid; (R)-3-Hydroxybutanoate; (S)-3-Hydroxybutanoyl-CoA; Maleic acid; Butanal; (S)-Acetoin; Propan-2-ol; Vinylacetyl-CoA; Glutaconyl-1-CoA; Butanoylphosphate; 2-Hydroxyglutarate; (R,R)-Butane-2,3-diol; (S,S)-Butane-2,3-diol; 2-Hydroxyglutaryl-CoA; (R)-3-Hydroxybutanoyl-CoA; (R)-3-((R)-3-Hydroxybutanoyloxy)butanoate; (S)-2-Acetolactate; 1-Butanol; Poly-beta-hydroxybutyrate; 3-Butynoate; 3-Butyn-1-al; 3-Butyn-1-ol; 4-Hydroxybutyryl-CoA; Methyl acetate; meso-2,3-Butanediol; Propane; Butane

Related pathways:
Glycolysis / Gluconeogenesis; Citrate cycle (TCA cycle); Alanine, aspartate and glutamate metabolism; Arginine and proline metabolism; Pyruvate metabolism
